docosahexaenoate biosynthesis III (6-desaturase, mammals) in Heterosigma akashiwo
Subsystem of 16bestgem Heterosigma akashiwo, a genome-scale metabolic model of Heterosigma akashiwo. It holds 7 reactions and 42 genes.

- (5Z,8Z,11Z,14Z,17Z)-3-oxodocosapentaenoyl-CoA + NAD(P)H + H+ → (3R,5Z,8Z,11Z,14Z,17Z)-3-hydroxydocosapentaenoyl-CoA + NAD(P)+ in the cytosol. RXN-13443, encoded by (H_akashiwo_Contig135_9_1 and H_akashiwo_Contig220_6_1) or (H_akashiwo_Contig109_4_1).
- (2E,7Z,10Z,13Z,16Z,19Z)-docosahexaenoyl-CoA + a reduced two electron carrier → (7Z,10Z,13Z,16Z,19Z)-docosapentaenoyl-CoA + an oxidized electron carrier in the cytosol. RXN-13445, encoded by (H_akashiwo_Contig1084_3_1) or (H_akashiwo_Contig3_209_1) or (H_akashiwo_Contig447_3_1).
- (9Z,12Z,15Z,18Z,21Z)-3-oxotetracosapentaenoyl-CoA + NADPH + H+ → (3R,9Z,12Z,15Z,18Z,21Z)-3-hydroxytetracosapentaenoyl-CoA + NADP+ in the cytosol. RXN-16129, encoded by (H_akashiwo_Contig135_9_1 and H_akashiwo_Contig220_6_1) or (H_akashiwo_Contig109_4_1).
- (2E,9Z,12Z,15Z,18Z,21Z)-tetracosahexaenoyl-CoA + NADPH + H+ → (9Z,12Z,15Z,18Z,21Z)-tetracosapentaenoyl-CoA + NADP+ in the cytosol. RXN-16131, encoded by (H_akashiwo_Contig1084_3_1) or (H_akashiwo_Contig3_209_1) or (H_akashiwo_Contig447_3_1).
- (6Z,9Z,12Z,15Z,18Z,21Z)-tetracosahexaenoyl-CoA + dioxygen → (2E,6Z,9Z,12Z,15Z,18Z,21Z)-tetracosaheptaenoyl-CoA + hydrogen peroxide in the cytosol. RXN-16134, encoded by (H_akashiwo_Contig162_19_1) or (H_akashiwo_Contig8_39_1) or (H_akashiwo_Contig8_38_1) or (H_akashiwo_Contig9_45_1 and H_akashiwo_Contig9_46_1) or (H_akashiwo_Contig8_41_1).
- (2E,6Z,9Z,12Z,15Z,18Z,21Z)-tetracosaheptaenoyl-CoA + H2O → (3S,6Z,9Z,12Z,15Z,18Z,21Z)-3-hydroxytetracosahexaenoyl-CoA in the cytosol. RXN-16135, encoded by (H_akashiwo_Contig199_9_1 and H_akashiwo_Contig134_11_1) or (H_akashiwo_Contig2757_5_1) or (H_akashiwo_Contig844_1_1 and H_akashiwo_Contig1429_4_1 and H_akashiwo_Contig1429_3_1) or (H_akashiwo_Contig497_6_1) or (H_akashiwo_Contig266_2_1) or (H_akashiwo_Contig1024_5_1 and H_akashiwo_Contig511_3_1 and H_akashiwo_Contig511_4_1) or (H_akashiwo_Contig45_4_1) or (H_akashiwo_Contig1429_4_1 and H_akashiwo_Contig1429_3_1) or (H_akashiwo_Contig442_6_1) or (H_akashiwo_Contig442_6_1 and H_akashiwo_Contig3012_2_2 and H_akashiwo_Contig870_6_1 and H_akashiwo_Contig144_1_1) or (H_akashiwo_Contig308_5_1 and H_akashiwo_Contig234_12_1) or (H_akashiwo_Contig1339_3_2) or (H_akashiwo_Contig3012_2_2) or (H_akashiwo_Contig265_10_1) or (H_akashiwo_Contig1429_1_1) or (H_akashiwo_Contig635_18_1) or (H_akashiwo_Contig862_4_1) or (H_akashiwo_Contig497_5_1).
- (6Z,9Z,12Z,15Z,18Z,21Z)-3-oxotetracosahexaenoyl-CoA + coenzyme A → (4Z,7Z,10Z,13Z,16Z,19Z)-docosahexaenoyl-CoA + acetyl-CoA in the cytosol. acetyl-CoA C-acyltransferase, encoded by (H_akashiwo_Contig1429_4_1 and H_akashiwo_Contig1429_3_1) or (H_akashiwo_Contig162_19_1) or (H_akashiwo_Contig199_9_1 and H_akashiwo_Contig134_11_1) or (H_akashiwo_Contig134_2_1 and H_akashiwo_Contig1509_2_2) or (H_akashiwo_Contig3050_1_1) or (H_akashiwo_Contig844_1_1 and H_akashiwo_Contig1429_4_1 and H_akashiwo_Contig1429_3_1) or (H_akashiwo_Contig9_91_1 and H_akashiwo_Contig1436_4_1) or (H_akashiwo_Contig1509_2_1).

Genes: H_akashiwo_Contig135_9_1, H_akashiwo_Contig220_6_1, H_akashiwo_Contig109_4_1, H_akashiwo_Contig1084_3_1, H_akashiwo_Contig3_209_1, H_akashiwo_Contig447_3_1, H_akashiwo_Contig162_19_1, H_akashiwo_Contig8_39_1, H_akashiwo_Contig8_38_1, H_akashiwo_Contig9_45_1, H_akashiwo_Contig9_46_1, H_akashiwo_Contig8_41_1, H_akashiwo_Contig199_9_1, H_akashiwo_Contig134_11_1, H_akashiwo_Contig2757_5_1, H_akashiwo_Contig844_1_1, H_akashiwo_Contig1429_4_1, H_akashiwo_Contig1429_3_1, H_akashiwo_Contig497_6_1, H_akashiwo_Contig266_2_1, H_akashiwo_Contig1024_5_1, H_akashiwo_Contig511_3_1, H_akashiwo_Contig511_4_1, H_akashiwo_Contig45_4_1, H_akashiwo_Contig442_6_1, H_akashiwo_Contig3012_2_2, H_akashiwo_Contig870_6_1, H_akashiwo_Contig144_1_1, H_akashiwo_Contig308_5_1, H_akashiwo_Contig234_12_1, H_akashiwo_Contig1339_3_2, H_akashiwo_Contig265_10_1, H_akashiwo_Contig1429_1_1, H_akashiwo_Contig635_18_1, H_akashiwo_Contig862_4_1, H_akashiwo_Contig497_5_1, H_akashiwo_Contig134_2_1, H_akashiwo_Contig1509_2_2, H_akashiwo_Contig3050_1_1, H_akashiwo_Contig9_91_1, H_akashiwo_Contig1436_4_1, H_akashiwo_Contig1509_2_1